cardiolipin biosynthesis III in Laminaria digitata
Subsystem of phaeogem Laminaria digitata MALE, a genome-scale metabolic model of Laminaria digitata. It holds 3 reactions and 8 genes.

- a CDP-diacylglycerol + sn-glycerol 3-phosphate → CMP + a phosphatidylglycerophosphate + H+ in the cytosol. 3-phosphatidyl-1'-glycerol-3'-phosphate synthase, encoded by (L_digitata_M_contig5406_2_1 and L_digitata_M_contig104020_1_1 and L_digitata_M_contig143435_2_1 and L_digitata_M_contig94213_2_1 and L_digitata_M_contig138894_1_1) or (L_digitata_M_contig94213_2_1 and L_digitata_M_contig143435_2_1) or (L_digitata_M_contig92780_1_1) or (L_digitata_M_contig5406_2_1).
- a phosphatidylglycerophosphate + H2O → a phosphatidylglycerol + phosphate in the cytosol. PGP phosphatase, encoded by (L_digitata_M_contig8858_1_1) or (L_digitata_M_contig9454_4_1).
- a phosphatidylethanolamine + a phosphatidylglycerol → a cardiolipin + ethanolamine in the cytosol. RXN0-7012, encoded by (L_digitata_M_contig92780_1_1) or (L_digitata_M_contig104020_1_1) or (L_digitata_M_contig143435_2_1) or (L_digitata_M_contig94213_2_1) or (L_digitata_M_contig138894_1_1).

Genes: L_digitata_M_contig8858_1_1, L_digitata_M_contig9454_4_1, L_digitata_M_contig5406_2_1, L_digitata_M_contig104020_1_1, L_digitata_M_contig143435_2_1, L_digitata_M_contig94213_2_1, L_digitata_M_contig138894_1_1, L_digitata_M_contig92780_1_1